Biosynthesis of various plant secondary metabolites - Amycolatopsis thermalba
KEGG pathway athm00999
Organism: Amycolatopsis thermalba (Prokaryotes > Bacteria > Actinomycetota > Amycolatopsis)
The steps and any description are KEGG's general ones. This genome's genes are matched to them by orthology.
Only part of this genome's gene assignments is listed here.
Class: Metabolism > Biosynthesis of other secondary metabolites

Reactions:
  L-Methionine => S-Adenosyl-L-methionine. Orthophosphate + Diphosphate + S-Adenosyl-L-methionine <=> ATP + L-Methionine + H2O (R00177, EC 2.5.1.6). Catalysed by S-adenosylmethionine synthetase: metK (L1857_23555).
  cis-beta-D-Glucosyl-2-hydroxycinnamate => cis-2-Hydroxycinnamate. cis-beta-D-Glucosyl-2-hydroxycinnamate + H2O <=> cis-2-Hydroxycinnamate + D-Glucose (R04998, EC 3.2.1.21). Catalysed by beta-glucosidase: L1857_14305, L1857_19745; beta-glucosidase: L1857_02880.
